Degradation of flavonoids - Thalassospira indica
KEGG pathway tii00946
Organism: Thalassospira indica (Prokaryotes > Bacteria > Alphaproteobacteria > Thalassospira)
Derived from the reference map by orthology, which does not show that the pathway is active here.
Only part of this genome's gene assignments is listed here.
Class: Metabolism > Biosynthesis of other secondary metabolites

Reactions
- Daidzin => Daidzein. Daidzin + H2O <=> Daidzein + beta-D-Glucose (R13051, EC 3.2.1.21). Catalysed by beta-glucosidase: DY252_01185.
- Genistin => Genistein. Genistin + H2O <=> Genistein + beta-D-Glucose (R13052, EC 3.2.1.21). Catalysed by beta-glucosidase: DY252_01185.
- Isoquercitrin => Quercetin. Isoquercitrin + H2O <=> Quercetin + beta-D-Glucose (R13065, EC 3.2.1.21). Catalysed by beta-glucosidase: DY252_01185.
- Naringenin 7-O-beta-D-glucoside => Naringenin. Naringenin 7-O-beta-D-glucoside + H2O <=> Naringenin + beta-D-Glucose (R13081, EC 3.2.1.21). Catalysed by beta-glucosidase: DY252_01185.
